Naphthalene degradation - Candidatus Nitrospira neomarina
KEGG pathway nneo00626
Organism: Candidatus Nitrospira neomarina (Prokaryotes > Bacteria > Nitrospirota > Nitrospira)
Genes are placed on KEGG's reference pathway by orthology. The organism may not use every step.
Only part of this genome's gene assignments is listed here.
Class: Metabolism > Xenobiotics biodegradation and metabolism

Reactions:
  1-Hydroxymethylnaphthalene => 1-Naphthaldehyde. 1-Hydroxymethylnaphthalene + NAD+ <=> 1-Naphthaldehyde + NADH + H+ (R06917, EC 1.1.1.1). Catalysed by alcohol dehydrogenase, propanol-preferring: PQG83_00945.
  (2-Naphthyl)methanol => 2-Naphthaldehyde. (2-Naphthyl)methanol + NAD+ <=> 2-Naphthaldehyde + NADH + H+ (R06927, EC 1.1.1.1). Catalysed by alcohol dehydrogenase, propanol-preferring: PQG83_00945.
